Organism: Ascodesmis nigricans. Proteins placed by automatic annotation (unreviewed entries).

Sub-pathway: N-acetyl-alpha-D-glucosamine 1-phosphate from alpha-D-glucosamine 6-phosphate (route I)
Step 1 of 2: glucosamine-phosphate N-acetyltransferase (EC 2.3.1.4). Genes: EX30DRAFT_337110 (A0A4V3SJM5)
  D-glucosamine 6-phosphate + acetyl-CoA = N-acetyl-D-glucosamine 6-phosphate + CoA + H(+) [RHEA:10292]
Step 2 of 2: phosphoacetylglucosamine mutase (EC 5.4.2.3). Genes: EX30DRAFT_339866 (A0A4S2N0X3)
  N-acetyl-alpha-D-glucosamine 1-phosphate = N-acetyl-D-glucosamine 6-phosphate [RHEA:23804]

Sub-pathway: alpha-D-glucosamine 6-phosphate from D-fructose 6-phosphate
Step 1 of 1: glutamine--fructose-6-phosphate transaminase (isomerizing) (EC 2.6.1.16). Genes: EX30DRAFT_126698 (A0A4V3SI67)
  D-fructose 6-phosphate + L-glutamine = D-glucosamine 6-phosphate + L-glutamate [RHEA:13237]

Not placed at a step:
Other members. Genes: EX30DRAFT_360683 (A0A4S2N5Z1)

Pathway: UDP-N-acetyl-alpha-D-glucosamine biosynthesis (nucleotide-sugar biosynthesis) in Ascodesmis nigricans.
